Chlorocyclohexane and chlorobenzene degradation in Streptococcus shenyangsis
Subsystem of 2589786.3 (emmamglass/ProbioticsAndWomensHealth), a genome-scale metabolic model of Streptococcus shenyangsis. It holds 6 reactions and 3 genes.
The model file names no subsystems; reactions are grouped by the subsystem or pathway that their identifiers have in BiGG, VMH, KEGG or MetaCyc, so a group may be only a fragment of its pathway.
The model names genes by KEGG entries, such as dia:Dtpsy_1592. These are probably homologs, not this organism's own genes.

1. 1,3,4,6-Tetrachloro-1,4-cyclohexadiene chlorohydrolase, EC 3.8.1.5
   1,3,4,6-Tetrachloro-1,4-cyclohexadiene + H2O <=> H+ + Cl- + 2,4,5-Trichloro-2,5-cyclohexadiene-1-ol  (cytosol)
   Genes: dia:Dtpsy_1592

2. LINB2-RXN, EC 3.8.1.5
   2,4,5-Trichloro-2,5-cyclohexadiene-1-ol + H2O <=> 2,5-Dichloro-2,5-cyclohexadiene-1,4-diol + H+ + Cl-  (cytosol)
   Genes: dia:Dtpsy_1592

3. beta-hexachlorocyclohexane halidohydrolase, EC 3.8.1.5
   beta-BHC + H2O <=> beta-2,3,4,5,6-Pentachlorocyclohexanol + H+ + Cl-  (cytosol)
   Genes: dia:Dtpsy_1592

4. beta-2,3,4,5,6-Pentachlorocyclohexanol halidohydrolase, EC 3.8.1.5
   H2O + beta-2,3,4,5,6-Pentachlorocyclohexanol <=> beta-2,3,5,6-Tetrachloro-1,4-cyclohexanediol + H+ + Cl-  (cytosol)
   Genes: dia:Dtpsy_1592

5. Chloroacetic acid halidohydrolase, EC 3.8.1.2, 3.8.1.3
   Chloroacetic acid + H2O <=> H+ + Cl- + Glycolate  (cytosol)
   Genes: bcir:C2I06_20200

6. rxn03706, EC 1.13.11.2
   4-Chlorocatechol + O2 => 5-Chloro-2-hydroxymuconic semialdehyde + H+  (cytosol)
   Genes: sjj:SPJ_0097